Vesicle trafficking > Golgi-ER retrograde trafficking > vesicle tethering > DSL1 tethering complex > component MAG2
Quercus lobata, MapMan bin assignment (PLAZA 5.0)

Identifier: 22.2.3.2.1
Parent bin: Vesicle trafficking > Golgi-ER retrograde trafficking > vesicle tethering > DSL1 tethering complex

Genes assigned to this bin (2):
- LOC115982727 (RINT-1 / TIP-1 family)
- MAG2 (RINT-1 / TIP-1 family)
